A KEGG organism pathway
Organism: Yersinia kristensenii (Prokaryotes > Bacteria > Enterobacteria > Yersinia)
Genes are placed on KEGG's reference pathway by orthology. The organism may not use every step.

Reactions
- L-Tryptophan => Indole. L-Tryptophan + H2O <=> Indole + Pyruvate + Ammonia (R00673, EC 4.1.99.1). Catalysed by tryptophanase: tnaA (HRD70_08165).
- 3-Hydroxyanthranilate => Cinnavalininate. 2 3-Hydroxyanthranilate + 4 Oxygen <=> Cinnavalininate + 2 Superoxide + 2 Hydrogen peroxide + 2 H+ (R02670, EC 1.11.1.6). Catalysed by catalase: HRD70_11790.
- Indolepyruvate => Indole-3-acetaldehyde. Indolepyruvate <=> Indole-3-acetaldehyde + CO2 (R01974, EC 4.1.1.74). Catalysed by indolepyruvate decarboxylase: HRD70_10990, HRD70_01145.
- Indole-3-acetaldehyde => Indole-3-acetate. Indole-3-acetaldehyde + NAD+ + H2O <=> Indole-3-acetate + NADH + H+ (R02678, EC 1.2.1.3). Catalysed by aldehyde dehydrogenase (NAD+): HRD70_13195.
- (Indol-3-yl)acetamide => Indole-3-acetate. (Indol-3-yl)acetamide + H2O <=> Indole-3-acetate + Ammonia (R03096, EC 3.5.1.4). Catalysed by amidase: HRD70_09020.
- 2-Oxoadipate => Glutaryl-CoA. 2-Oxoadipate + CoA + NAD+ <=> Glutaryl-CoA + CO2 + NADH + H+ (R01933, EC 1.2.1.-). Catalysed by dihydrolipoyl dehydrogenase: lpdA (HRD70_08400), HRD70_05145; 2-oxoglutarate dehydrogenase E2 component (dihydrolipoamide succinyltransferase): odhB (HRD70_19675).
- Crotonoyl-CoA => (S)-3-Hydroxybutanoyl-CoA. (S)-3-Hydroxybutanoyl-CoA <=> Crotonoyl-CoA + H2O (R03026, EC 4.2.1.17). Catalysed by 3-hydroxyacyl-CoA dehydrogenase / enoyl-CoA hydratase / 3-hydroxybutyryl-CoA epimerase: fadJ (HRD70_11320); 3-hydroxyacyl-CoA dehydrogenase / enoyl-CoA hydratase / 3-hydroxybutyryl-CoA epimerase / enoyl-CoA isomerase: fadB (HRD70_05905).
- (S)-3-Hydroxybutanoyl-CoA => Acetoacetyl-CoA. (S)-3-Hydroxybutanoyl-CoA + NAD+ <=> Acetoacetyl-CoA + NADH + H+ (R01975, EC 1.1.1.35). Catalysed by 3-hydroxyacyl-CoA dehydrogenase / enoyl-CoA hydratase / 3-hydroxybutyryl-CoA epimerase: fadJ; 3-hydroxyacyl-CoA dehydrogenase / enoyl-CoA hydratase / 3-hydroxybutyryl-CoA epimerase / enoyl-CoA isomerase: fadB.
- Acetoacetyl-CoA => Acetyl-CoA. 2 Acetyl-CoA <=> CoA + Acetoacetyl-CoA (R00238, EC 2.3.1.9). Catalysed by acetyl-CoA C-acetyltransferase: HRD70_02615.
- 5-Hydroxyindoleacetaldehyde => 5-Hydroxyindoleacetate. 5-Hydroxyindoleacetaldehyde + NAD+ + H2O <=> 5-Hydroxyindoleacetate + H+ + NADH (R04903, EC 1.2.1.3). Catalysed by aldehyde dehydrogenase (NAD+): HRD70_13195.

This pathway is Tryptophan metabolism - Yersinia kristensenii.
KEGG pathway yki00380
Class: Metabolism > Amino acid metabolism
